Trehalose biosynthesis in Diaminobutyricimonas aerilata

Class: Glycan biosynthesis. Proteins placed by automatic annotation (unreviewed entries).

Member: trehalose-phosphatase (EC 3.1.3.12). Genes: CLV46_0845 (A0A2M9CHF6)
  alpha,alpha-trehalose 6-phosphate + H2O = alpha,alpha-trehalose + phosphate [RHEA:23420]
Other members. Genes: CLV46_1419 (A0A2M9CJ37)
